Flp/Tad pili in Verrucomicrobium spinosum DSM 4136 JCM 18804

Genome GCF_000172155.1 (Verrucomicrobiota); 1 of 12 orthologous groups present.

- TadD, Flp/Tad pilus assembly pilotin TadD, contains TPR repeats (COG5010): VSP_RS17335 (WP_009962248.1, 262 aa)
Not found in this genome: CpaA (COG4960), CpaB (COG3745), CpaC (COG4964), CpaE (COG4963), CpaF (COG4962), Flp (COG3847), RcpB (COG6008), TadB (COG4965), TadC (COG2064), TadE (COG4961), TadF (COG6007)
